IMP biosynthesis via salvage pathway in Dermacoccus nishinomiyaensis

Class: Purine metabolism. Proteins placed by automatic annotation (unreviewed entries).

Sub-pathway: IMP from hypoxanthine
Step 1 of 1: hypoxanthine phosphoribosyltransferase (EC 2.4.2.8). Genes: HX89_12600 (A0A075JI72)
  GMP + diphosphate = guanine + 5-phospho-alpha-D-ribose 1-diphosphate [RHEA:25424]
  IMP + diphosphate = hypoxanthine + 5-phospho-alpha-D-ribose 1-diphosphate [RHEA:17973]
